Organism: Mus musculus (translated from human by orthology)
Modification: phosphorylation

Substrates and sites (the sources may list a subunit or partner of the modifying enzyme):
1. Elk1: Ser384 [HPRD, KEA, PhosphoSite, SIGNOR, Sparser, phosphoELM; PMID 11145955, 11309409, 12665513, 12947314, 15782123, 8262053, 8548291, 8887554, 9130707]
2. Map2k3: Ser218 [NCI-PID, SIGNOR; PMID 11279118, 17396146, 9786855]
3. Map2k6: Ser207 [NCI-PID, SIGNOR; PMID 11279118, 17396146, 9786855]
4. Rnd3: Ser210 [PhosphoSite]; Ser218 [PhosphoSite]; Ser240 [PhosphoSite]
5. Septin7: Thr425 [PhosphoSite, REACH, Sparser; PMID 28065648]
6. [this protein]: Ser181 [PhosphoSite]

Enzyme: Taok2
Protein name: Serine/threonine-protein kinase TAO2